Quorum sensing - Mixta theicola
KEGG pathway mthi02024
Organism: Mixta theicola (Prokaryotes > Bacteria > Enterobacteria > Mixta)
The steps and any description are KEGG's general ones. This genome's genes are matched to them by orthology.
Class: Cellular Processes > Cellular community - prokaryotes

Interactions and regulation (reference wiring, genes placed by orthology)
* Key: -> activation, -| inhibition, => induced expression, =| repressed expression, --- binding, -+- dissociation, ..> indirect effect, -/- lost interaction, ... state change.
* glrK -> glrR (phosphorylation)
* luxS is linked to R-THMF (relation type not given)
* sdiA => gadC
* esaI is linked to esaR via N-(3-Oxohexanoyl)-L-homoserine lactone/N-(3-Oxooctanoyl)homoserine lactone
* esaR => esaI; esaR; pelW
* esaR =| esaR; rcsA
* paaF is linked to gmr via cis-2-Dodecenoic acid
* gmr ..> C7M52_00796 [bapA]/C7M52_00797 [bapA]
* crp => zur

Genes
* luxS (C7M52_00353): S-ribosylhomocysteine lyase [K07173; EC 4.4.1.21]
* hfq (C7M52_04036): RNA-binding protein Hfq [K03666]
* trpE (C7M52_01312): Anthranilate synthase component 1 [K01657; EC 4.1.3.27]
* trpG (C7M52_01311): Anthranilate synthase component 2 [K01658; EC 4.1.3.27]
* anoI (C7M52_01936): Acyl-homoserine-lactone synthase [K13061; EC 2.3.1.184]
* aroF (C7M52_00363): Phospho-2-dehydro-3-deoxyheptonate aldolase, Tyr-sensitive [K01626; EC 2.5.1.54]
* aroH (C7M52_01600): Phospho-2-dehydro-3-deoxyheptonate aldolase, Trp-sensitive [K01626; EC 2.5.1.54]
* aroG (C7M52_02149): Phospho-2-dehydro-3-deoxyheptonate aldolase, Phe-sensitive [K01626; EC 2.5.1.54]
* glrK (C7M52_00480): Sensor histidine kinase GlrK [K07711; EC 2.7.13.3]
* glrR (C7M52_00482): Transcriptional regulatory protein GlrR [K07715]
* flhD_1 (C7M52_01142): Flagellar transcriptional regulator FlhD [K02403]
* flhD_2 (C7M52_03495): Flagellar transcriptional regulator FlhD [K02403]
* flhC_1 (C7M52_01143): Flagellar transcriptional regulator FlhC [K02402]
* flhC_2 (C7M52_03494): Flagellar transcriptional regulator FlhC [K02402]
* kdpE (C7M52_02193): KDP operon transcriptional regulatory protein KdpE [K07667]
* sdiA (C7M52_01937): Regulatory protein SdiA [K07782]
* gadC (C7M52_02874): Glutamate/gamma-aminobutyrate antiporter [K20265]
* braC (C7M52_01499): Leucine-, isoleucine-, valine-, threonine-, and alanine-binding protein [K01999]
* livJ (C7M52_03245): Leu/Ile/Val-binding protein [K01999]
* livH_2 (C7M52_01503): High-affinity branched-chain amino acid transport system permease protein LivH [K01997]
* livH_4 (C7M52_03244): High-affinity branched-chain amino acid transport system permease protein LivH [K01997]
* livH_1 (C7M52_01502): High-affinity branched-chain amino acid transport system permease protein LivH [K01998]
* livH_3 (C7M52_03243): High-affinity branched-chain amino acid transport system permease protein LivH [K01998]
* lptB_1 (C7M52_01501): Lipopolysaccharide export system ATP-binding protein LptB [K01995]
* lptB_3 (C7M52_03242): Lipopolysaccharide export system ATP-binding protein LptB [K01995]
* livF_1 (C7M52_01500): High-affinity branched-chain amino acid transport ATP-binding protein LivF [K01996]
* livF_3 (C7M52_03241): High-affinity branched-chain amino acid transport ATP-binding protein LivF [K01996]
* esaI (C7M52_00173): Acyl-homoserine-lactone synthase [K22956; EC 2.3.1.184]
* esaR (C7M52_00172): Transcriptional activator protein EsaR [K19734]
* pelW (C7M52_02462): Pectate disaccharide-lyase [K01728; EC 4.2.2.2]
* rcsA (C7M52_01038): Transcriptional regulatory protein RcsA [K07781]
* paaF (C7M52_01338): 2,3-dehydroadipyl-CoA hydratase [K13816]
* gmr (C7M52_01339): Cyclic di-GMP phosphodiesterase Gmr [K14051; EC 3.1.4.52]
* C7M52_00796: hypothetical protein [K20276]
* C7M52_00797: hypothetical protein [K20276]
* fadD (C7M52_01242): Long-chain-fatty-acid--CoA ligase [K01897; EC 6.2.1.3]
* crp (C7M52_03152): cAMP-activated global transcriptional regulator CRP [K10914]
* zur (C7M52_03911): Zinc uptake regulation protein [K09823]
* ribA (C7M52_01329): GTP cyclohydrolase-2 [K01497; EC 3.5.4.25]
* ribD (C7M52_02359): Riboflavin biosynthesis protein RibD [K11752; EC 3.5.4.26, 1.1.1.193]
* oprM (C7M52_01915): Outer membrane protein OprM [K18139]
* oppA_1 (C7M52_01290): Periplasmic oligopeptide-binding protein [K15580]
* oppA_2 (C7M52_01291): Periplasmic oligopeptide-binding protein [K15580]
* mppA (C7M52_01376): Periplasmic murein peptide-binding protein [K15580]
* oppB (C7M52_01292): Oligopeptide transport system permease protein OppB [K15581]
* oppC (C7M52_01293): Oligopeptide transport system permease protein OppC [K15582]
* oppD_1 (C7M52_01294): Oligopeptide transport ATP-binding protein OppD [K15583]
* oppF_1 (C7M52_01295): Oligopeptide transport ATP-binding protein OppF [K10823]
* ddpA (C7M52_02398): putative D,D-dipeptide-binding periplasmic protein DdpA [K02035]
* dppB_1 (C7M52_02399): Dipeptide transport system permease protein DppB [K02033]
* ddpC (C7M52_02400): putative D,D-dipeptide transport system permease protein DdpC [K02034]
* oppD_2 (C7M52_02401): Oligopeptide transport ATP-binding protein OppD [K02031]
* oppF_2 (C7M52_02402): Oligopeptide transport ATP-binding protein OppF [K02032]
* yidC (C7M52_03546): Membrane protein insertase YidC [K03217]
* secE (C7M52_03858): Protein translocase subunit SecE [K03073]
* secG (C7M52_02980): Protein-export membrane protein SecG [K03075]
* secY (C7M52_03102): Protein translocase subunit SecY [K03076]
* C7M52_02364: hypothetical protein [K03210]
* secA (C7M52_02683): Protein translocase subunit SecA [K03070; EC 7.4.2.8]
* ftsY (C7M52_03250): Signal recognition particle receptor FtsY [K03110]
* secB (C7M52_03667): Protein-export protein SecB [K03071]
* ffh (C7M52_00356): Signal recognition particle protein [K03106; EC 3.6.5.4]
